phaeogem Halopteris paniculata: photorespiration
Organism: Halopteris paniculata
6 reactions and 20 genes.

1. ATP:(R)-glycerate 3-phosphotransferase (GLY3KIN-RXN)
   D-glycerate + ATP => H+ + 3-phospho-D-glycerate + ADP  (cytosol)
   Genes: H_paniculata_contig36468_9654_1

2. 5,10-Methylenetetrahydrofolate:glycine hydroxymethyltransferase (GLYOHMETRANS-RXN)
   L-serine + a tetrahydrofolate <=> glycine + a 5,10-methylenetetrahydrofolate + H2O  (cytosol)
   Genes: (H_paniculata_contig13371_2109_1) or (H_paniculata_contig1672_3793_1) or (H_paniculata_contig34123_9116_1 and H_paniculata_contig36738_9712_1)

3. glycine synthase (GCVMULTI-RXN)
   glycine + a tetrahydrofolate + NAD+ <=> a 5,10-methylenetetrahydrofolate + ammonium + CO2 + NADH  (cytosol)
   Genes: H_paniculata_contig10390_262_1

4. Glycine:2-oxoglutarate aminotransferase (GLYCINE-AMINOTRANSFERASE-RXN)
   glycine + 2-oxoglutarate <=> glyoxylate + L-glutamate  (cytosol)
   Genes: (H_paniculata_contig4542_11407_1) or (H_paniculata_contig1597_3461_1)

5. 2-Phosphoglycolate phosphohydrolase (GPH-RXN)
   H2O + 2-phosphoglycolate => glycolate + phosphate  (cytosol)
   Genes: (H_paniculata_contig24934_6779_1 and H_paniculata_contig70515_15013_1) or (H_paniculata_contig10405_274_1) or (H_paniculata_contig70515_15013_1) or (H_paniculata_contig24934_6779_1)

6. (S)-2-Hydroxy-acid:oxygen 2-oxidoreductase (RXN-969)
   glycolate + dioxygen => glyoxylate + hydrogen peroxide  (cytosol)
   Genes: (H_paniculata_contig52899_12672_1 and H_paniculata_contig39455_10251_1) or (H_paniculata_contig19289_4867_1) or (H_paniculata_contig4889_12032_1) or (H_paniculata_contig10607_395_1) or (H_paniculata_contig19289_4867_1 and H_paniculata_contig6590_14463_1 and H_paniculata_contig19546_4950_1) or (H_paniculata_contig6590_14463_1) or (H_paniculata_contig996_17541_1) or (H_paniculata_contig22349_5948_1) or (H_paniculata_contig19546_4950_1) or (H_paniculata_contig19289_4867_1 and H_paniculata_contig19546_4950_1)